MapMan bin: Amino acid metabolism > biosynthesis > aspartate family > aspartate-derived amino acids > isoleucine > dihydroxy-acid dehydratase
Species: Carica papaya
Database: MapMan bin assignment (PLAZA 5.0)
Identifier: 4.1.2.2.8.5
Parent bin: Amino acid metabolism > biosynthesis > aspartate family > aspartate-derived amino acids > isoleucine

Genes assigned to this bin (1):
- Cpa.g.sc59.101
